Lipopolysaccharide biosynthesis - Pontivivens nitratireducens
KEGG pathway mon00540
Organism: Pontivivens nitratireducens (Prokaryotes > Bacteria > Alphaproteobacteria > Pontivivens)
Genes are placed on KEGG's reference pathway by orthology. The organism may not use every step.
Class: Metabolism > Glycan biosynthesis and metabolism

[KDO2-lipid A biosynthesis, Raetz pathway, LpxL-LpxM type (module M00060, partly present)]
1) UDP-N-acetyl-alpha-D-glucosamine => UDP-3-O-(3-hydroxytetradecanoyl)-N-acetylglucosamine. (3R)-3-Hydroxytetradecanoyl-[acyl-carrier protein] + UDP-N-acetyl-alpha-D-glucosamine <=> Acyl-carrier protein + UDP-3-O-(3-hydroxytetradecanoyl)-N-acetylglucosamine (R04567, EC 2.3.1.129). Catalysed by UDP-N-acetylglucosamine acyltransferase: lpxA (G8E03_10870).
2) UDP-3-O-(3-hydroxytetradecanoyl)-N-acetylglucosamine => UDP-3-O-(3-hydroxytetradecanoyl)-D-glucosamine. UDP-3-O-(3-hydroxytetradecanoyl)-N-acetylglucosamine + H2O <=> UDP-3-O-(3-hydroxytetradecanoyl)-D-glucosamine + Acetate (R04587, EC 3.5.1.108). Catalysed by UDP-3-O-[3-hydroxymyristoyl] N-acetylglucosamine deacetylase: G8E03_06385.
3) UDP-3-O-(3-hydroxytetradecanoyl)-D-glucosamine => UDP-2,3-bis(3-hydroxytetradecanoyl)glucosamine. UDP-3-O-(3-hydroxytetradecanoyl)-D-glucosamine + (3R)-3-Hydroxytetradecanoyl-[acyl-carrier protein] <=> UDP-2,3-bis(3-hydroxytetradecanoyl)glucosamine + Acyl-carrier protein (R04550, EC 2.3.1.191). Catalysed by UDP-3-O-[3-hydroxymyristoyl] glucosamine N-acyltransferase: lpxD (G8E03_12075).
4) UDP-2,3-bis(3-hydroxytetradecanoyl)glucosamine => Lipid X. UDP-2,3-bis(3-hydroxytetradecanoyl)glucosamine + H2O <=> UMP + Lipid X (R04549, EC 3.6.1.54). Catalysed by UDP-2,3-diacylglucosamine hydrolase: G8E03_10865.
5) UDP-2,3-bis(3-hydroxytetradecanoyl)glucosamine + Lipid X => Lipid A disaccharide. UDP-2,3-bis(3-hydroxytetradecanoyl)glucosamine + Lipid X <=> UDP + Lipid A disaccharide (R04606, EC 2.4.1.182). Catalysed by lipid-A-disaccharide synthase: lpxB (G8E03_10860).
6) Lipid A disaccharide => 2,3,2'3'-Tetrakis(3-hydroxytetradecanoyl)-D-glucosaminyl-1,6-beta-D-glucosamine 1,4'-bisphosphate. ATP + Lipid A disaccharide <=> ADP + 2,3,2'3'-Tetrakis(3-hydroxytetradecanoyl)-D-glucosaminyl-1,6-beta-D-glucosamine 1,4'-bisphosphate (R04657, EC 2.7.1.130). Catalysed by tetraacyldisaccharide 4'-kinase: G8E03_00470.
7) 2,3,2'3'-Tetrakis(3-hydroxytetradecanoyl)-D-glucosaminyl-1,6-beta-D-glucosamine 1,4'-bisphosphate => 3-Deoxy-D-manno-octulosonyl-lipid IV(A). 2,3,2'3'-Tetrakis(3-hydroxytetradecanoyl)-D-glucosaminyl-1,6-beta-D-glucosamine 1,4'-bisphosphate + CMP-3-deoxy-D-manno-octulosonate <=> 3-Deoxy-D-manno-octulosonyl-lipid IV(A) + CMP (R04658, EC 2.4.99.12). Catalysed by 3-deoxy-D-manno-octulosonic-acid transferase: G8E03_00475.
8) 3-Deoxy-D-manno-octulosonyl-lipid IV(A) => KDO2-lipid IVA. 3-Deoxy-D-manno-octulosonyl-lipid IV(A) + CMP-3-deoxy-D-manno-octulosonate <=> KDO2-lipid IVA + CMP (R05074, EC 2.4.99.13). Catalysed by 3-deoxy-D-manno-octulosonic-acid transferase: G8E03_00475.
9) KDO2-lipid IVA => Lauroyl-KDO2-lipid IV(A). Dodecanoyl-[acyl-carrier protein] + KDO2-lipid IVA <=> Lauroyl-KDO2-lipid IV(A) + Acyl-carrier protein (R05146, EC 2.3.1.241). Catalysed by Kdo2-lipid IVA lauroyltransferase/acyltransferase: G8E03_08405.
10) Lauroyl-KDO2-lipid IV(A) => KDO2-lipid A. Reaction R05075. No gene is listed for this step.

[Further reactions]
* Lipid IVB => Deacyl-lipid IVB. Lipid IVB + H2O <=> Deacyl-lipid IVB + (R)-3-Hydroxymyristic acid (R12198, EC 3.1.1.-). Catalysed by lipid A 3-O-deacylase: G8E03_01875.
* 2,3,2'3'-Tetrakis(3-hydroxytetradecanoyl)-D-glucosaminyl-1,6-beta-D-glucosamine 1,4'-bisphosphate => Deacyl-lipid IVA. 2,3,2'3'-Tetrakis(3-hydroxytetradecanoyl)-D-glucosaminyl-1,6-beta-D-glucosamine 1,4'-bisphosphate + H2O <=> Deacyl-lipid IVA + (R)-3-Hydroxymyristic acid (R12199, EC 3.1.1.-). Catalysed by lipid A 3-O-deacylase: G8E03_01875.
* Octadecanoyl-[acyl-carrier protein] + H. pylori KDO2-lipid IVA <=> Stearoyl-KDO2-lipid IVA + Acyl-carrier protein (R12193, EC 2.3.1.-). Catalysed by Kdo2-lipid IVA lauroyltransferase/acyltransferase: G8E03_08405.
* 3-Deoxy-D-manno-octulosonyl-lipid IV(A) + CMP-3-deoxy-D-manno-octulosonate <=> Di[3-deoxy-D-manno-octulosonyl]-lipid IV(A) + CMP (R06285, EC 2.4.99.13). Catalysed by 3-deoxy-D-manno-octulosonic-acid transferase: G8E03_00475.
